cardiolipin biosynthesis II

Organism: Solanum melongena
Source: EggplantCyc enzyme list, placed on PMN pathways by enzyme name (computationally predicted pathway/genome database)

Reactions in order:
1. a CDP-diacylglycerol + sn-glycerol 3-phosphate => CMP + a phosphatidylglycerophosphate + H+ (EC 2.7.8.5; PHOSPHAGLYPSYN-RXN)
   enzyme: phosphatidylglycerophosphate synthase, encoded by SME2.5_09445.1_G00002.1, SME2.5_01488.1_G00005.1
2. a phosphatidylglycerophosphate + H2O => a phosphatidylglycerol + phosphate (EC 3.1.3.27; PGPPHOSPHA-RXN)
   enzyme: phosphatidylglycerophosphatase, encoded by SME2.5_00135.1_G00017.1
3. a CDP-diacylglycerol + a phosphatidylglycerol => a cardiolipin + CMP + H+ (EC 2.7.8.41; RXN-8141)
   enzyme: cardiolipin synthase, encoded by SME2.5_11113.1_G00001.1

Genes (4): SME2.5_09445.1_G00002.1, SME2.5_01488.1_G00005.1, SME2.5_00135.1_G00017.1, SME2.5_11113.1_G00001.1

Identifier: PWY-5269
Pathway class: Cardiolipin Biosynthesis
Linked pathways: a CDP-diacylglycerol -> CDP-diacylglycerol biosynthesis I
Evidence in the reference record: computational

Summary (from the reference record of this pathway):
a cardiolipin is an anionic membrane phospholipid. Along with phosphatidylglycerol, the anionic lipids are important for the biogenesis and function of membranes. Cardiolipin is present in the plasma membrane of bacteria and in the mitochondrial membrane in eukaryotes. A main difference exists between bacterial and eukaryotic cardiolipin biosynthesis; In bacteria cardiolipin is formed by the condensation of two molecules of a phosphatidylglycerol, while in eukaryotes it is formed from one molecule of a CDP-diacylglycerol and one molecule of a phosphatidylglycerol. In all eukaryotes, cardiolipin biosynthesis occurs in the inner mitochondrial membrane [PMID 15811335]. In mung bean mitochondria, the phosphatidylglycerolphosphate phosphatase activity is much higher than the phosphatidylglycerolphosphate synthase activity, resulting in a quick turn over of phosphatidylglycerolphosphate to phosphatidylglycerol [PMID 12232283]. In fact, phosphatidylglycerolphosphate is not detected in mitochondrial membranes of mung beans. It is noteworthy that, in addition to being synthesized in mitochondria, phosphatidylglycerol may also be imported from the endoplasmic reticulum to serve as the cardiolipin precursor [PMID 12609031]. The reaction catalyzed by phosphatidylglycerolphosphate synthase is the rate-limiting step of cardiolipin biosynthesis.
